Path2Models BMID000000141435: Phenylalanine, tyrosine and tryptophan biosynthesis
Organism: Leishmania infantum JPCM5
8 reactions and 3 genes.
The model assigns no subsystems; reactions are grouped by the KEGG pathway of their KEGG reaction, so a group may be only a fragment of its pathway. Arrows are two-way because the pipeline did not curate directions.

1. L-Phenylalanine:2-oxoglutarate aminotransferase (MNXR32168_i), EC 2.6.1.1, 2.6.1.24, 2.6.1.42, 2.6.1.5, 2.6.1.57, 2.6.1.58, 2.6.1.60, 2.6.1.7, 2.6.1.9
   2-oxoglutarate + L-phenylalanine <=> keto-phenylpyruvate + L-glutamate  (intracellular)
   Genes: TAT [LINJ_36_2490] or LINJ_24_0370

2. L-tyrosine:2-oxoglutarate aminotransferase (MNXR32524_i), EC 2.6.1.1, 2.6.1.5, 2.6.1.57, 2.6.1.9
   2-oxoglutarate + L-tyrosine zwitterion <=> 3-(4-hydroxyphenyl)pyruvate + L-glutamate  (intracellular)
   Genes: TAT [LINJ_36_2490] or LINJ_24_0370

3. L-Tyrosine:oxygen oxidoreductase (deaminating) (MNXR14134_i), EC 1.4.3.2
   H(+) + H2O + dioxygen + L-tyrosine zwitterion <=> H(+) + NH4(+) + 3-(4-hydroxyphenyl)pyruvate + hydrogen peroxide  (intracellular)
   Genes: LINJ_24_0370 or TAT [LINJ_36_2490]

4. L-tyrosine:pyruvate aminotransferase (MNXR18726_i), EC 2.6.1.58
   pyruvate + L-tyrosine zwitterion <=> 3-(4-hydroxyphenyl)pyruvate + L-alanine zwitterion  (intracellular)
   Genes: LINJ_24_0370 or TAT [LINJ_36_2490]

5. L-phenylalanine:pyruvate aminotransferase (MNXR8072_i), EC 2.6.1.58
   pyruvate + L-phenylalanine <=> keto-phenylpyruvate + L-alanine zwitterion  (intracellular)
   Genes: LINJ_24_0370 or TAT [LINJ_36_2490]

6. L-phenylalanine:NAD+ oxidoreductase (deaminating) (MNXR7121_i), EC 1.4.1.20, 1.4.1.9
   H2O + NAD(+) + L-phenylalanine <=> H(+) + NADH(2-) + NH4(+) + keto-phenylpyruvate  (intracellular)
   Genes: LINJ_24_0370 or TAT [LINJ_36_2490]

7. L-Phenylalanine:oxygen oxidoreductase (deaminating) (MNXR10200_i), EC 1.4.3.2
   H2O + dioxygen + L-phenylalanine <=> NH4(+) + keto-phenylpyruvate + hydrogen peroxide  (intracellular)
   Genes: LINJ_24_0370 or TAT [LINJ_36_2490]

8. L-Phenylalanine,tetrahydrobiopterin:oxygen oxidoreductase (4-hydroxylating) (MNXR4243_i), EC 1.14.16.1
   5,6,7,8-tetrahydrobiopterin + dioxygen + L-phenylalanine <=> H2O + D-erythro-7,8-dihydrobiopterin + L-tyrosine zwitterion  (intracellular)
   Genes: PAH [LINJ_28_1390]